MapMan bin: Clade-specific metabolism > Brassicaceae > glucosinolate biosynthesis > methylthioalkylmalate isomerase heterodimer > large subunit
Species: Lonicera japonica
Database: MapMan bin assignment (PLAZA 5.0)
Identifier: 30.1.1.3.1
Parent bin: Clade-specific metabolism > Brassicaceae > glucosinolate biosynthesis > methylthioalkylmalate isomerase heterodimer

Genes assigned to this bin (3):
- Lj3A639T17
- Lj3A640T23
- Lj3C639T4
